Phenylalanine metabolism in Paenibacillus sp JDR 2
Subsystem of AGORA2 Paenibacillus sp JDR 2, a genome-scale metabolic model of Paenibacillus sp JDR 2, version 2.01. It holds 12 reactions and 14 genes.
Reactions are grouped by the subsystem they have in other AGORA2 strains.

1. 3-deoxy-D-arabino-heptulosonate 7-phosphate synthetase (DDPA), EC 4.1.2.15
   D-Erythrose 4-phosphate + H2O + Phosphoenolpyruvate → 2-Dehydro-3-deoxy-D-arabino-heptonate 7-phosphate + phosphate  (cytoplasm)
   Genes: unknown gene and PJDR2_RS24045 and unknown gene

2. 3-dehydroquinate synthase (DHQS), EC 4.2.3.4
   2-Dehydro-3-deoxy-D-arabino-heptonate 7-phosphate → 3-Dehydroquinate + phosphate  (cytoplasm)
   Genes: PJDR2_RS12275

3. 3-dehydroquinate dehydratase, irreversible (DHQTi), EC 4.2.1.10
   3-Dehydroquinate → 3-Dehydroshikimate + H2O  (cytoplasm)
   Genes: PJDR2_RS11640

4. shikimate dehydrogenase (SHK3Dr), EC 1.1.1.25
   3-Dehydroshikimate + H+ + NADPH ⇌ NADP+ + Shikimate  (cytoplasm)
   Genes: PJDR2_RS20275

5. shikimate kinase (SHKK), EC 2.7.1.71
   ATP + Shikimate → ADP + H+ + Shikimate 5-phosphate  (cytoplasm)
   Genes: PJDR2_RS19180

6. 3-phosphoshikimate 1-carboxyvinyltransferase (PSCVT), EC 2.5.1.19
   Phosphoenolpyruvate + Shikimate 5-phosphate ⇌ 5-O-(1-Carboxyvinyl)-3-phosphoshikimate + phosphate  (cytoplasm)
   Genes: PJDR2_RS19175

7. chorismate synthase (CHORS), EC 4.2.3.5
   5-O-(1-Carboxyvinyl)-3-phosphoshikimate → chorismate + phosphate  (cytoplasm)
   Genes: PJDR2_RS10385

8. chorismate mutase (CHORM), EC 5.4.99.5
   chorismate → Prephenate  (cytoplasm)
   Genes: PJDR2_RS12280 or PJDR2_RS14110

9. L-arogenate:2-oxoglutarate aminotransferase (LARGNAT), EC 2.6.1.57
   L-Arogenate + Oxaloacetate ⇌ L-aspartate + Prephenate  (cytoplasm)
   Genes: PJDR2_RS12315

10. prephenate dehydratase (PPNDH), EC 4.2.1.51
   H+ + Prephenate → CO2 + H2O + keto-phenylpyruvate  (cytoplasm)
   Genes: PJDR2_RS03060 or PJDR2_RS22180

11. Phenylalanine Transaminase (PHETA1), EC 2.6.1.1, 2.6.1.42, 2.6.1.5, 2.6.1.57, 2.6.1.58, 2.6.1.9
   2-Oxoglutarate + L-phenylalanine ⇌ L-glutamate + keto-phenylpyruvate  (cytoplasm)
   Genes: PJDR2_RS12315 and (PJDR2_RS12315 or PJDR2_RS29510)

12. 4-hydroxy-2-oxopentanoate aldolase (HOPNTAL), EC 4.1.3.39
   4-Hydroxy-2-oxopentanoate → Acetaldehyde + Pyruvate  (cytoplasm)
   Genes: PJDR2_RS07135

Genes: PJDR2_RS12280, PJDR2_RS14110, PJDR2_RS10385, PJDR2_RS24045, PJDR2_RS12275, PJDR2_RS11640, PJDR2_RS07135, PJDR2_RS12315, PJDR2_RS29510, PJDR2_RS03060, PJDR2_RS22180, PJDR2_RS19175, PJDR2_RS20275, PJDR2_RS19180